L-alanine degradation via dehydrogenase pathway in Cohnella thailandensis

Class: Amino-acid degradation. Proteins placed by automatic annotation (unreviewed entries).

Sub-pathway: NH(3) and pyruvate from L-alanine
Step 1 of 1: alanine dehydrogenase (EC 1.4.1.1). Genes: ald (H7B67_09705, A0A841SUW1)
  L-alanine + NAD(+) + H2O = pyruvate + NH4(+) + NADH + H(+) [RHEA:18405]
